Glycosaminoglycan biosynthesis - keratan sulfate - Apostichopus japonicus (Japanese sea cucumber)
KEGG pathway ajj00533
Organism: Apostichopus japonicus (Japanese sea cucumber) (Eukaryotes > Animals > other Deuterostomes > Echinoderms)
Derived from the reference map by orthology, which does not show that the pathway is active here.
Only part of this genome's gene assignments is listed here.
Class: Metabolism > Glycan biosynthesis and metabolism

Keratan sulfate (KS) is a glycosaminoglycan with the basic disaccharide unit of N-acetyllactosamine, Gal(b1-4)GlcNAc(b1-3), with sulfate esters at C-6 of GlcNAc and Gal residues. There are two types of KS distinguished by the protein linkage: type I for N-linked via the N-glycan core structure and type II for O-linked via the O-glycan core 2 structure.

Genes:
* 139971472: alpha-(1,6)-fucosyltransferase-like [K00717; EC 2.4.1.68]
* 139958831: CMP-N-acetylneuraminate-beta-1,4-galactoside alpha-2,3-sialyltransferase-like [K00781; EC 2.4.3.6]
* 139965437: carbohydrate sulfotransferase 1-like [K01022; EC 2.8.2.21]
* 139966625: carbohydrate sulfotransferase 1-like isoform X1 [K01022; EC 2.8.2.21]
* 139966628: carbohydrate sulfotransferase 1-like [K01022; EC 2.8.2.21]
* 139969219: carbohydrate sulfotransferase 1-like [K01022; EC 2.8.2.21]
* 139974779: carbohydrate sulfotransferase 1-like [K01022; EC 2.8.2.21]
* 139984431: carbohydrate sulfotransferase 1-like [K01022; EC 2.8.2.21]
* 139984505: carbohydrate sulfotransferase 1-like isoform X1 [K01022; EC 2.8.2.21]
* 139984837: carbohydrate sulfotransferase 1-like [K01022; EC 2.8.2.21]
* 139962383: CMP-N-acetylneuraminate-beta-galactosamide- alpha-2,3-sialyltransferase 2-like isoform X1 [K03368; EC 2.4.3.2, 2.4.3.4]
* 139962479: CMP-N-acetylneuraminate-beta-galactosamide- alpha-2,3-sialyltransferase 1-like isoform X1 [K03368; EC 2.4.3.2, 2.4.3.4]
* 139962494: CMP-N-acetylneuraminate-beta-galactosamide- alpha-2,3-sialyltransferase 1-like [K03368; EC 2.4.3.2, 2.4.3.4]
